Selenocysteinyl-tRNA(Sec) biosynthesis in Bradyrhizobium retamae

Class: Aminoacyl-tRNA biosynthesis. Proteins placed by automatic annotation (unreviewed entries).

Sub-pathway: L-seryl-tRNA(Sec) from L-serine and tRNA(Sec)
Step 1 of 1: serine--tRNA ligase (EC 6.1.1.11). Genes: serS (CQ13_21780, A0A0R3N820)
  tRNA(Sec) + L-serine + ATP = L-seryl-tRNA(Sec) + AMP + diphosphate + H(+) [RHEA:42580]
  tRNA(Ser) + L-serine + ATP = L-seryl-tRNA(Ser) + AMP + diphosphate + H(+) [RHEA:12292]
